Fructose and mannose metabolism - Pseudomonas muyukensis
KEGG pathway pmuy00051
Organism: Pseudomonas muyukensis (Prokaryotes > Bacteria > other Gammaproteobacteria > Pseudomonas)
The steps and any description are KEGG's general ones. This genome's genes are matched to them by orthology.
Class: Metabolism > Carbohydrate metabolism

[GDP-Man biosynthesis, Fru-6P => GDP-Man (module M01000, complete in this genome)]
Step 1: D-Fructose 6-phosphate <=> D-Mannose 6-phosphate. D-Mannose 6-phosphate <=> D-Fructose 6-phosphate (R00772, EC 5.3.1.8). Catalysed by mannose-1-phosphate guanylyltransferase / mannose-6-phosphate isomerase: KSS95_09870, KSS95_11295, KSS95_07420.
Step 2: D-Mannose 6-phosphate <=> D-Mannose 1-phosphate (R01818, EC 5.4.2.8). Catalysed by phosphomannomutase / phosphoglucomutase: KSS95_03645.
Step 3: D-Mannose 1-phosphate => GDP-mannose. GTP + D-Mannose 1-phosphate <=> Diphosphate + GDP-mannose (R00885, EC 2.7.7.13). Catalysed by mannose-1-phosphate guanylyltransferase / mannose-6-phosphate isomerase: KSS95_09870, KSS95_11295, KSS95_07420.

[GDP-L-Fuc biosynthesis, GDP-Man => GDP-L-Fuc (module M01016, complete in this genome)]
Step 1: GDP-mannose => GDP-4-dehydro-6-deoxy-D-mannose. GDP-mannose <=> GDP-4-dehydro-6-deoxy-D-mannose + H2O (R00888, EC 4.2.1.47). Catalysed by GDPmannose 4,6-dehydratase: gmd (KSS95_09850).
Step 2: GDP-4-dehydro-6-deoxy-D-mannose => GDP-L-fucose. GDP-L-fucose + NADP+ <=> GDP-4-dehydro-6-deoxy-D-mannose + NADPH + H+ (R05692, EC 1.1.1.271). Catalysed by GDP-L-fucose synthase: KSS95_09855.

[Further reactions]
* D-Fructose 1,6-bisphosphate => D-Fructose 6-phosphate. D-Fructose 1,6-bisphosphate + H2O <=> D-Fructose 6-phosphate + Orthophosphate (R00762, EC 3.1.3.11). Catalysed by fructose-1,6-bisphosphatase I: KSS95_04825.
* D-Fructose 1,6-bisphosphate <=> D-Glyceraldehyde 3-phosphate. D-Fructose 1,6-bisphosphate <=> Glycerone phosphate + D-Glyceraldehyde 3-phosphate (R01068, EC 4.1.2.13). Catalysed by fructose-bisphosphate aldolase, class II: fba (KSS95_05225).
* D-Glyceraldehyde 3-phosphate <=> Glycerone phosphate (R01015, EC 5.3.1.1). Catalysed by triosephosphate isomerase (TIM): tpiA (KSS95_06495).
* D-Fructose 1-phosphate <=> Glycerone phosphate + D-Glyceraldehyde (R02568, EC 4.1.2.13). Catalysed by fructose-bisphosphate aldolase, class II: fba.
* D-Fructose 1-phosphate => D-Fructose 1,6-bisphosphate. ATP + D-Fructose 1-phosphate <=> ADP + D-Fructose 1,6-bisphosphate (R13203, EC 2.7.1.56). Catalysed by 1-phosphofructokinase: pfkB (KSS95_23510).
* D-Fructose => D-Fructose 1-phosphate. Protein N(pi)-phospho-L-histidine + D-Fructose <=> Protein histidine + D-Fructose 1-phosphate (R03232, EC 2.7.1.202). Catalysed by fructose PTS system EIIBC or EIIC component: KSS95_23505.
* GDP-mannose => GDP-D-mannuronate. GDP-mannose + H2O + 2 NAD+ <=> GDP-D-mannuronate + 2 NADH + 2 H+ (R00880, EC 1.1.1.132). Catalysed by GDP-mannose 6-dehydrogenase: KSS95_11760, KSS95_07475.
* GDP-D-mannuronate => (beta-D-Mannuronate)n. GDP-D-mannuronate + (beta-D-Mannuronate)n <=> (beta-D-Mannuronate)n + GDP (R08692, EC 2.4.1.33). Catalysed by mannuronan synthase: KSS95_11755, alg8 (KSS95_07470); mannuronan synthase: KSS95_11750, KSS95_07465.
* (beta-D-Mannuronate)n <=> (Alginate)n (R08693, EC 5.1.3.37). Catalysed by mannuronan 5-epimerase: KSS95_11710, algG (KSS95_07450).
* (Alginate)n <=> Oligouronide with 4-deoxy-alpha-L-erythro-hex-4-enopyranuronosyl group (R03706, EC 4.2.2.3). Catalysed by poly(beta-D-mannuronate) lyase: KSS95_11715, KSS95_07440.
* L-Fuculose 1-phosphate => (S)-Lactaldehyde + Glycerone phosphate. L-Fuculose 1-phosphate <=> Glycerone phosphate + (S)-Lactaldehyde (R02262, EC 4.1.2.17). Catalysed by L-fuculose-phosphate aldolase: KSS95_13585.
* L-Fucose => L-Fucono-1,5-lactone. L-Fucose + NAD+ <=> L-Fucono-1,5-lactone + NADH + H+ (R08926, EC 1.1.1.122). Catalysed by D-threo-aldose 1-dehydrogenase: KSS95_12185.

[Modules complete in this genome]
* GDP-L-Fuc biosynthesis, GDP-Man => GDP-L-Fuc (M01016)
* GDP-Man biosynthesis, Fru-6P => GDP-Man (M01000)
